MapMan bin: Coenzyme metabolism > prenylquinone biosynthesis > 4-hydroxybenzoate biosynthesis > p-coumarate:CoA ligase (4CL)
Species: Dioscorea dumetorum
Database: MapMan bin assignment (PLAZA 5.0)
Identifier: 7.8.1.1
Parent bin: Coenzyme metabolism > prenylquinone biosynthesis > 4-hydroxybenzoate biosynthesis

Genes assigned to this bin (4):
- DDU103G0001
- DDU612G0076
- DDU461G0007
- DDU550G0092
